Metabolic network bigg_iLJ478 of Thermotoga maritima (strain ATCC 43589 / DSM 3109 / JCM 10099 / NBRC 100826 / MSB8): one group of reactions.

- Adenosylhomocysteinase (AHCi): S-adenosyl-L-homocysteine + H2O <=> adenosine + L-homocysteine [cytoplasm]. Genes: TM_0172

Group: Hydrolases: acting on carbon-sulfur bonds (EC 3.13)
